Gluconeogenesis in Nonlabens ponticola

Class: Carbohydrate biosynthesis. Proteins placed by automatic annotation (unreviewed entries).

Member: glucose-6-phosphate isomerase (EC 5.3.1.9). Genes: pgi (EJ995_03800, A0A3S9MW86)
  alpha-D-glucose 6-phosphate = beta-D-fructose 6-phosphate [RHEA:11816]
Member: triose-phosphate isomerase (EC 5.3.1.1). Genes: tpiA (EJ995_06570, A0A3S9MXI7)
  D-glyceraldehyde 3-phosphate = dihydroxyacetone phosphate [RHEA:18585]
Member: phosphoenolpyruvate carboxykinase (ATP) (EC 4.1.1.49). Genes: pckA (EJ995_01085, A0A3S9MUP1)
  oxaloacetate + ATP = phosphoenolpyruvate + ADP + CO2 [RHEA:18617]
